Organism: Musa acuminata

Inferred computationally, by protein orthology, from the curated rice pathway; names of forms and residue numbers follow that pathway's proteins.

Steps (the source gives no order):

Step 1: Formation of L-Gln from L-Glu in cytosol
NH3 + ATP + L-Glu => ADP + L-Gln + Pi
Location: cytosol
Enzyme or catalyst: Homologues of glutamate-ammonia ligase, glutamine synthetase activity (EC 6.3.1.2)
Where:
  L-Glu = L-glutamate(1-)
  L-Gln = L-glutamine zwitterion
  Homologues of glutamate-ammonia ligase = any of Ma03_g07370, Ma00_g04030
Leads on, in another pathway, to: L-glutamine+2-oxaloglutarate+ 2 reduced ferredoxins->2 L-glutamate+2 oxidized ferredoxins; glutamate synthesis (NADH dependent) plastidic

Step 2: nitrate reductase (NADH)
H+ + NADH + NO3- => H2O + NAD+ + Nitrite
Location: cytosol
Enzyme or catalyst: Homologues of nitrate reductase (LOC_OS02G53130), nitrate reductase (NADH) activity (EC 1.7.1.1)
Where:
  NO3- = nitrate
  Homologues of nitrate reductase (LOC_OS02G53130) = any of Ma03_g07170, Ma08_g23850, Ma09_g14900

Participating genes (5): Ma00_g04030, Ma03_g07170, Ma03_g07370, Ma08_g23850, Ma09_g14900

These steps make up the pathway: Nitrate assimilation
Plant Reactome R-MAC-1119291; GO: nitrate assimilation (GO:0042128)

Parent pathway: Inorganic nutrients metabolism